Target: LCT
Organism: Homo sapiens
Evidence: text mining, prediction, high-throughput screens or automatic expansion of pathway diagrams; not curated as such by hand
Identifier: P09848
Protein name: Lactase/phlorizin hydrolase

Text-mined or predicted regulation:
- ENO1 (Alpha-enolase) induces transcription of LCT [ExTRI; PMID 15794924]
- GTF3A (Transcription factor IIIA) induces transcription of LCT [ExTRI; PMID 3292524]
- HIF1A (Hypoxia-inducible factor 1-alpha) induces transcription of LCT [GEREDB; PMID 11825065]
- NFKB1 complex induces transcription of LCT [ExTRI; PMID 20960709]
- NFKB1+NFKB2 complex induces transcription of LCT [ExTRI; PMID 20960709]
- NFKB1+REL complex induces transcription of LCT [ExTRI; PMID 20960709]
- NFKB1+RELA complex induces transcription of LCT [ExTRI; PMID 20960709]
- NFKB1+RELB complex induces transcription of LCT [ExTRI; PMID 20960709]
- NFKB2 complex induces transcription of LCT [ExTRI; PMID 20960709]
- NFKB2+REL complex induces transcription of LCT [ExTRI; PMID 20960709]
- NFKB2+RELA complex induces transcription of LCT [ExTRI; PMID 20960709]
- NFKB2+RELB complex induces transcription of LCT [ExTRI; PMID 20960709]
- NR1I2 (Nuclear receptor subfamily 1 group I member 2) induces transcription of LCT [ExTRI; PMID 12851153]
- REL complex induces transcription of LCT [ExTRI; PMID 20960709]
- RELA complex induces transcription of LCT [ExTRI; PMID 20960709]
- RELA+RELB complex induces transcription of LCT [ExTRI; PMID 20960709]
- RELB complex induces transcription of LCT [ExTRI; PMID 20960709]
- REL+RELA complex induces transcription of LCT [ExTRI; PMID 20960709]
- REL+RELB complex induces transcription of LCT [ExTRI; PMID 20960709]
- TBPL1 (TATA box-binding protein-like 1) induces transcription of LCT [ExTRI; PMID 3277329]
- YBX3 (Y-box-binding protein 3) induces transcription of LCT [ExTRI; PMID 10913087]
- ZNF160 (Zinc finger protein 160) induces transcription of LCT [ExTRI; PMID 12367739]
- Transcription factors without a cited paper, each regulates transcription of LCT: CEBPA, CTCF, E2F1, EGR1, ETS1 [PAZAR, DoRothEA confidence D]